A KEGG organism pathway
Organism: Flavobacterium sediminilitoris (Prokaryotes > Bacteria > Bacteroidota > Flavobacterium)
Projected from a reference pathway through KEGG orthologs, so not all of it need apply to this organism.

[Interactions and regulation (reference wiring, genes placed by orthology)]
  LXD69_06060 [acrA]/LXD69_14810 [acrA]/LXD69_14945 [acrA] binds LXD69_06065 [acrB]/LXD69_14815 [acrB]/LXD69_14940 [acrB].
  The complex of LXD69_06060 [acrA]/LXD69_14810 [acrA]/LXD69_14945 [acrA] + LXD69_06065 [acrB]/LXD69_14815 [acrB]/LXD69_14940 [acrB] binds LXD69_06625 [tolC] group (LXD69_06625 [tolC], LXD69_06990 [tolC], LXD69_07825 [tolC], LXD69_14820 [tolC]).
  lpxA activates KDO2-lipid A.

[Genes]
  LXD69_12605: N-acetylmuramoyl-L-alanine amidase [K01448; EC 3.5.1.28]
  LXD69_13540: N-acetylmuramoyl-L-alanine amidase [K01448; EC 3.5.1.28]
  LXD69_01235: peptidylprolyl isomerase [K03767; EC 5.2.1.8]
  LXD69_06060: efflux RND transporter periplasmic adaptor subunit [K03585]
  LXD69_14810: efflux RND transporter periplasmic adaptor subunit [K03585]
  LXD69_14945: efflux RND transporter periplasmic adaptor subunit [K03585]
  LXD69_06065: efflux RND transporter permease subunit [K18138]
  LXD69_14815: efflux RND transporter permease subunit [K18138]
  LXD69_14940: efflux RND transporter permease subunit [K18138]
  LXD69_06625: TolC family protein [K12340]
  LXD69_06990: TolC family protein [K12340]
  LXD69_07825: TolC family protein [K12340]
  LXD69_14820: TolC family protein [K12340]
  lpxA (LXD69_14595): acyl-ACP--UDP-N-acetylglucosamine O-acyltransferase [K00677; EC 2.3.1.129]

Name of this pathway: Cationic antimicrobial peptide (CAMP) resistance - Flavobacterium sediminilitoris
KEGG pathway fsd01503
Class: Human Diseases > Drug resistance: antimicrobial
